CTP biosynthesis via de novo pathway in Plasmodium fragile

Class: Pyrimidine metabolism. Proteins placed by automatic annotation (unreviewed entries).

Sub-pathway: CTP from UDP
Step 2 of 2: CTP synthase (glutamine hydrolyzing) (EC 6.3.4.2). Genes: AK88_01764 (A0A0D9QN06)
  UTP + L-glutamine + ATP + H2O = CTP + L-glutamate + ADP + phosphate + 2 H(+) [RHEA:26426]
